L-histidine degradation into L-glutamate in Pseudofulvimonas gallinarii

Class: Amino-acid degradation. Proteins placed by automatic annotation (unreviewed entries).

Sub-pathway: N-formimidoyl-L-glutamate from L-histidine
Step 2 of 3: urocanate hydratase (EC 4.2.1.49). Genes: hutU (EDC25_101160, A0A4S3L095)
  4-imidazolone-5-propanoate = trans-urocanate + H2O [RHEA:13101]
Step 3 of 3: imidazolonepropionase (EC 3.5.2.7). Genes: hutI (EDC25_10144, A0A4S3L064)
  4-imidazolone-5-propanoate + H2O = N-formimidoyl-L-glutamate [RHEA:23660]
